UDP-alpha-D-xylose biosynthesis in Musca domestica

Class: Nucleotide-sugar biosynthesis. Proteins placed by automatic annotation (unreviewed entries).

Sub-pathway: UDP-alpha-D-xylose from UDP-alpha-D-glucuronate
Step 1 of 1: UDP-glucuronate decarboxylase (EC 4.1.1.35). Genes: T1PHL1
  UDP-alpha-D-glucuronate + H(+) = UDP-alpha-D-xylose + CO2 [RHEA:23916]
